Pathway: Chloroalkane and chloroalkene degradation - Salinivibrio proteolyticus
KEGG pathway spro00625
Organism: Salinivibrio proteolyticus (Prokaryotes > Bacteria > other Gammaproteobacteria > Salinivibrio)
Projected from a reference pathway through KEGG orthologs, so not all of it need apply to this organism.
Class: Metabolism > Xenobiotics biodegradation and metabolism

## Reactions
trans-3-Chloro-2-propene-1-ol => trans-3-Chloroallyl aldehyde. trans-3-Chloro-2-propene-1-ol + NAD+ <=> trans-3-Chloroallyl aldehyde + NADH + H+ (R05233, EC 1.1.1.1). Catalysed by S-(hydroxymethyl)glutathione dehydrogenase / alcohol dehydrogenase: N7E60_16840; acetaldehyde dehydrogenase / alcohol dehydrogenase: adhE (N7E60_09800); alcohol dehydrogenase: yiaY (N7E60_17265).
cis-3-Chloro-2-propene-1-ol => cis-3-Chloroallyl aldehyde. cis-3-Chloro-2-propene-1-ol + NAD+ <=> cis-3-Chloroallyl aldehyde + NADH + H+ (R05234, EC 1.1.1.1). Catalysed by S-(hydroxymethyl)glutathione dehydrogenase / alcohol dehydrogenase: N7E60_16840; acetaldehyde dehydrogenase / alcohol dehydrogenase: adhE; alcohol dehydrogenase: yiaY.
